Solute transport > carrier-mediated transport > MOP superfamily > lipid-linked oligosaccharide transporter (RFT)
Brassica napus, MapMan bin assignment (PLAZA 5.0)

Identifier: 24.2.4.2
Parent bin: Solute transport > carrier-mediated transport > MOP superfamily

Genes assigned to this bin (3):
- A10p29360
- C02p03220
- C09p69720
